MapMan bin: Multi-process regulation > RAM (Regulation of Ace2 and Morphogenesis) signalling
Species: Oryza sativa Japonica Group
Database: MapMan bin assignment (MapMan store resource 541)
Identifier: 27.12
Parent bin: Multi-process regulation
Child terms with annotated genes: Multi-process regulation > RAM (Regulation of Ace2 and Morphogenesis) signalling > protein kinase component (NDR) (4); Multi-process regulation > RAM (Regulation of Ace2 and Morphogenesis) signalling > NDR-activator component (MOB1/2) (4); Multi-process regulation > RAM (Regulation of Ace2 and Morphogenesis) signalling > protein kinase component (SIK1) (1); Multi-process regulation > RAM (Regulation of Ace2 and Morphogenesis) signalling > scaffold component (MO25) (4); Multi-process regulation > RAM (Regulation of Ace2 and Morphogenesis) signalling > scaffold component (FRY) (1)

Multi-process regulation > RAM (Regulation of Ace2 and Morphogenesis) signalling > protein kinase component (NDR) (4):
LOC_Os10g33640, LOC9271850, LOC4325661, LOC4339288

Multi-process regulation > RAM (Regulation of Ace2 and Morphogenesis) signalling > NDR-activator component (MOB1/2) (4):
- LOC4348552 (MOB kinase activator-like 1A)
- LOC107276427 (MOB kinase activator-like 1A)
- LOC4333310 (MOB kinase activator-like 1A)
- LOC4333086 (MOB kinase activator-like 1A)

Multi-process regulation > RAM (Regulation of Ace2 and Morphogenesis) signalling > protein kinase component (SIK1) (1):
- LOC_Os03g54780

Multi-process regulation > RAM (Regulation of Ace2 and Morphogenesis) signalling > scaffold component (MO25) (4):
- LOC4332884 (putative MO25-like protein At4g17270)
- LOC4343743 (putative MO25-like protein At5g47540)
- LOC4331782 (putative MO25-like protein At5g47540)
- LOC4344106 (calcium-binding protein 39)

Multi-process regulation > RAM (Regulation of Ace2 and Morphogenesis) signalling > scaffold component (FRY) (1):
- LOC4331247 (uncharacterized LOC4331247)
